# RNA processing > organelle machinery > RNA modification > C-to-U RNA editing > PPR-type RNA editing factor activities > RNA editing factor (MEF37)

Organism: Populus trichocarpa
Source: MapMan bin assignment (PLAZA 5.0)

Genes assigned to this bin (5):
LOC18098439 LOC7456305 LOC7457416 LOC7464642 LOC7488067

Identifier: 16.11.3.3.4.21
Parent bin: RNA processing > organelle machinery > RNA modification > C-to-U RNA editing > PPR-type RNA editing factor activities
